EMBL GEMs Aerococcus sanguinicola CCUG43001, a genome-scale metabolic model of Aerococcus sanguinicola CCUG43001: subsystems with one or two reactions
The model file names no subsystems; reactions are grouped by the subsystem or pathway that their identifiers have in BiGG, VMH, KEGG or MetaCyc, so a group may be only a fragment of its pathway.

Aminosugars metabolism
- N-Acetyl-D-glucosamine 6-phosphate <=> N-Acetyl-D-glucosamine 1-phosphate in the cytosol. Phosphoacetylglucosamine mutase (EC 5.4.2.3), no gene assigned.

Carbohydrate Metabolism
- (S)-2-Acetolactate + H+ => CO2 + R Acetoin in the cytosol. Acetolactate decarboxylase (EC 4.1.1.5), encoded by budA [WP_067971983_1].

Vitamins and Cofactor Biosynthesis
- CoA + H2O => 2 H+ + Pantetheine 4'-phosphate + Adenosine 3',5'-bisphosphate in the cytosol. Acyl Carrier Protein Synthase (EC 3.6.1.-), encoded by WP_083272432.1.
- D-4'-Phosphopantothenate + CTP + L-Cysteine => N-((R)-4-Phosphopantothenoyl)-L-cysteine + CDP + H+ + Phosphate in the cytosol. Phosphopantothenate-cysteine ligase (EC 6.3.2.5), encoded by coaBC [WP_067972481_1].

Propanoate metabolism
- ATP + CoA + Propionate (n-C3:0) => AMP + Propanoyl-CoA + Diphosphate in the cytosol. Acetyl-CoA synthase (propionate) (EC 6.2.1.17), no gene assigned.

Pyruvate Met
- Acetyl phosphate + H2O => Acetate + H+ + Phosphate in the cytosol. Acylphosphatase (2) (EC 3.6.1.7), encoded by AWM72_RS01325 [WP_067972003_1].

Nucleotides
- DAMP + DATP <=> 2 DADP in the cytosol. Adenylate kinase (d form), encoded by AWM72_RS03090 [WP_067972994_1].

Purine metabolism (De novo)
- 5-amino-1-(5-phospho-D-ribosyl)imidazole + ATP + CO2 + H2O => 5-amino-1-(5-phospho-D-ribosyl)imidazole-4-carboxylate + ADP + 2 H+ + Phosphate in the cytosol. Phosphoribosylaminoimidazole carboxylase  ATP dependent, encoded by purK [WP_067973523_1] and purE [WP_067976554_1].

Glycerolipid metabolism
- D-Glyceraldehyde + H+ + NADPH => Glycerol + NADP+ in the cytosol. Alcohol dehydrogenase  glycerol  NADP (EC 1.1.1.72), encoded by AWM72_RS06150 [WP_067974899_1].
- ATP + Dihydroxyacetone => ADP + Dihydroxyacetone phosphate + H+ in the cytosol. Dihydroxyacetone kinase (EC 2.7.1.29), encoded by dhaK [WP_067972201_1].

Phenylalanine, tyrosine and tryptophan biosynthesis
- Chorismate + Ammonium => Anthranilate + H+ + H2O + Pyruvate in the cytosol. Anthranilate synthase 2 (EC 4.1.3.27), encoded by AWM72_RS02340 [WP_067972593_1] and AWM72_RS02345 [WP_067972596_1].

Aromatic Compound degradation
- ATP + CoA + 4 H+ + Benzoate => AMP + Diphosphate + Benzoyl-CoA in the cytosol. Benzoate CoA ligase (EC 6.2.1.25), no gene assigned.
- CoA + 4 H+ + O-Succinylbenzoyl-CoA <=> Succinyl-CoA + Benzoyl-CoA in the cytosol. Benzoylsuccinyl-CoA thiolase, no gene assigned.

Starch and sucrose metabolism
- H2O + Cellobiose => 2 D-Glucose in the cytosol. Beta-glucosidase (EC 3.2.1.74), encoded by AWM72_RS05450 [WP_067974457_1] or AWM72_RS08740 [WP_067976305_1].
- H2O + Maltose => 2 D-Glucose in the cytosol. Alpha glucosidase (EC 3.2.1.20), encoded by AWM72_RS04580 [WP_067973919_1] or malQ [WP_067974515_1].

Cellulose Metabolism
- 2 H2O + Cellulose (n=6 repeating units) => 3 Cellobiose in the cytosol. Celluase, no gene assigned.

Membrane bioenergetics
- 4 H+ [cytosol] + 0.5 O2 [cytosol] + Menaquinol 7 [cytosol] => H2O [cytosol] + 4 H+ [extracellular space] + Menaquinone 7 [cytosol]. Menauinol oxidase  72 protons, no gene assigned.
- FMN + H+ + NADPH => NADP+ + Flavin mononucleotide reduced in the cytosol. FMN reductase  NADPH dependent, encoded by AWM72_RS04850 [WP_067974102_1].

Other Amino Acid Metabolism
- D-Alanine + H2O + O2 => Hydrogen peroxide + Ammonium + Pyruvate in the cytosol. D amino acid oxidase (EC 1.4.3.3), encoded by AWM72_RS05255 [WP_067974335_1].

Secondary transporters
- 2-Dehydro-3-deoxy-D-gluconate [extracellular space] + H+ [extracellular space] <=> 2-Dehydro-3-deoxy-D-gluconate [cytosol] + H+ [cytosol]. 2-dehydro-3-deoxy-D-gluconate transport via proton symport, reversible, encoded by AWM72_RS03880 [WP_067973472_1].
- H+ [extracellular space] + D-Sorbitol [extracellular space] => H+ [cytosol] + D-Sorbitol [cytosol]. D sorbitol transport in via proton symport, encoded by WP_067974418.1.

Folate biosynthesis
- Dihydroneopterin => Glycolaldehyde + 2 Amino 4 hydroxy 6 hydroxymethyl 7 8 dihydropteridine in the cytosol. Dihydroneopterin aldolase, encoded by folB [WP_067975268_1].

Riboflavin metabolism
- GTP + 3 H2O => Formate + 2 H+ + Diphosphate + 2 5 Diamino 6 hydroxy 4 5 phosphoribosylamino pyrimidine in the cytosol. GTP cyclohydrolase II, encoded by AWM72_RS07140 [WP_067975448_1].
- H+ + H2O + 2 5 Diamino 6 hydroxy 4 5 phosphoribosylamino pyrimidine => 5-Amino-6-(5'-phosphoribosylamino)uracil + Ammonium in the cytosol. Diaminohydroxyphosphoribosylaminopyrimidine deaminase, encoded by ribD [WP_067975442_1].

Fatty Acid Degradation
- ATP + CoA + Tetradecanoate (n-C14:0) => AMP + Diphosphate + Tetradecanoyl-CoA (n-C14:0CoA) in the cytosol. Fatty acid  CoA ligase  tetradecanoate, encoded by AWM72_RS00495 [WP_067971620_1].

Fructose and mannose metabolism
- D-Fructose 1-phosphate <=> Dihydroxyacetone phosphate + D-Glyceraldehyde in the cytosol. D Fructose 1 phosphate D glyceraldehyde 3 phosphate lyase (EC 4.1.2.13), encoded by AWM72_RS06160 [WP_067974904_1].
- NAD+ + D-Sorbitol => D-Fructose + H+ + NADH in the cytosol. D sorbitol dehydrogenase  D fructose producing (EC 1.1.1.15), no gene assigned.

Phosphate and sulfur
- Methanesulfonate + O2 + Flavin mononucleotide reduced => Formaldehyde + FMN + H+ + H2O + Sulfite in the cytosol. FmnRD dependent monooxygenase  methanesulfonate, no gene assigned.

Transport, Outer Membrane
- Fe-enterobactin [extracellular space] + H+ [periplasm] => H+ [cytosol] + Fe-enterobactin [periplasm]. Fe-enterobactin transport via ton system (extracellular), no gene assigned.
- H+ [periplasm] + Salmochelin-S4-Fe-III [extracellular space] => H+ [cytosol] + Salmochelin-S4-Fe-III [periplasm]. Salmochelin S4 Fe III transport via ton system extracellular, no gene assigned.

Glycine, serine and threonine metabolism
- Glycine + H+ + Lipoylprotein => CO2 + S Aminomethyldihydrolipoylprotein in the cytosol. Glycine-cleavage complex (EC 1.4.4.2), encoded by gcvPB [WP_067972845_1] and gcvPA [WP_083272388_1].

One carbon pool by folate
- 5,6,7,8-Tetrahydrofolate + S Aminomethyldihydrolipoylprotein => 5,10-Methylenetetrahydrofolate + Ammonium + Dihydrolipolprotein in the cytosol. Glycine cleavage complex (EC 2.1.2.10), encoded by gcvT [WP_067972839_1] or (gcvT [WP_067972839_1] and gcvH [WP_067972842_1]).

Galactose metabolism
- H2O + Tryptophanyl-beta-D-glucuronide => D-Glucuronate + H+ + L-Tryptophan in the cytosol. Beta-glucuronidase (tryptophanyl), no gene assigned.
- L-Tryptophan + UDP-D-glucuronate <=> UDP + Tryptophanyl-beta-D-glucuronide in the cytosol. Glucuronosyltransferase (tryptophanyl), no gene assigned.

Glucan Metabolism
- 3 H2O + Beta-1,3/1,4-glucan (Barley, n=4, Glc beta1->3,4 Glc) => 4 D-Glucose in the cytosol. Glucan hydrolysis by beta-1,4- and beta-1,3 glucosidase, encoded by AWM72_RS05450 [WP_067974457_1] or AWM72_RS08740 [WP_067976305_1].
- 5 H2O + Beta-1,3/1,4-glucan (Barley, n=6, Glc beta1->3,4 Glc) => 6 D-Glucose in the cytosol. Glucan hydrolysis by beta-1,4- and beta-1,3 glucosidase, encoded by AWM72_RS05450 [WP_067974457_1] or AWM72_RS08740 [WP_067976305_1].

Putative Transporters
- 4-Aminobutanoate [cytosol] + L-Glutamate [extracellular space] <=> L-Glutamate [cytosol] + 4-Aminobutanoate [extracellular space]. 4-aminobutyrate/glutamate antiport, no gene assigned.

Glyoxylate Metabolism
- ATP + (R)-Glycerate => 3-Phospho-D-glycerate + ADP + H+ in the cytosol. Glycerate kinase (EC 2.7.1.31), encoded by AWM72_RS05035 [WP_067974190_1].

Glyoxylate and dicarboxylate metabolism
- Glycine + H2O + O2 => Glyoxylate + Hydrogen peroxide + Ammonium in the cytosol. Glycine oxidase (EC 1.4.3.19, 1.4.3.3), encoded by AWM72_RS05255 [WP_067974335_1].

Glutathione metabolism
- 2 Reduced glutathione + Hydrogen peroxide => Oxidized glutathione + 2 H2O in the cytosol. Glutathione peridoxase (EC 1.11.1.9), encoded by AWM72_RS06210 [WP_067974933_1].

Tyrosine metabolism
- 2-Hydroxyhepta-2-4-dienedioate <=> 2-Oxohept-3-ene-1,7-dioate in the cytosol. 2-hydroxyhepta-2,4-diene-1,7-dioate isomerase, encoded by WP_083272418.1.

Citrate cycle (TCA cycle)
- Isocitrate + NAD+ <=> 2-Oxoglutarate + CO2 + NADH in the cytosol. Isocitrate dehydrogenase (NAD) (EC 1.1.1.41), encoded by AWM72_RS04630 [WP_067973949_1].

Central Metabolism
- Myo-Inositol + NAD+ => H+ + NADH + 2-Inosose in the cytosol. Inositol 2-dehydrogenase (EC 1.1.1.18), encoded by AWM72_RS09025 [WP_067976410_1].
- ATP + Phosphate + Pyruvate => AMP + H+ + Phosphoenolpyruvate + Diphosphate in the cytosol. Pyruvate,phosphate dikinase. (EC 2.7.9.1), encoded by ppdK [WP_067975577_1].

Laminarine Metabolism
- H2O + Laminaribiose => 2 D-Glucose in the cytosol. Laminaribiase, encoded by AWM72_RS05450 [WP_067974457_1] or AWM72_RS08740 [WP_067976305_1].

Nicotinate and nicotinamide metabolism
- H+ + Nicotinate + 5-Phospho-alpha-D-ribose 1-diphosphate => Nicotinate D-ribonucleotide + Diphosphate in the cytosol. NAPRTase (EC 2.4.2.11), encoded by WP_083272445.1.

Histidine metabolism
- H2O + N-Formyl-L-glutamate => Formate + L-Glutamate + 2 H+ in the cytosol. N-Formyl-L-glutamate amidohydrolase (EC 3.5.1.68), no gene assigned.
- ATP + Alpha-D-Ribose 5-phosphate <=> AMP + H+ + 5-Phospho-alpha-D-ribose 1-diphosphate in the cytosol. Phosphoribosylpyrophosphate synthetase (EC 2.7.6.1), encoded by AWM72_RS03345 [WP_067973136_1].

Biomass and maintenance functions
- ATP + H2O => ADP + H+ + Phosphate in the cytosol. Nucleoside-triphosphatase (ATP) (EC 3.6.4.9), encoded by rsgA [WP_067972291_1] or ftsH [WP_067973107_1] or dnaK [WP_067976127_1].
- ATP + H2O => ADP + H+ + Phosphate in the cytosol. ATP maintenance requirement (EC 3.6.1.15, 3.6.1.3, 3.6.1.5), spontaneous (no gene).

Amino Acid Metabolism
- Glyceraldehyde 3-phosphate + L-Glutamine + Alpha-D-Ribose 5-phosphate => L-Glutamate + H+ + 3 H2O + Phosphate + Pyridoxal 5'-phosphate in the cytosol. Pyridoxal-5-phosphate synthase, no gene assigned.
- N2-Acetyl-L-ornithine + L-Glutamate <=> N-Acetyl-L-glutamate + Ornithine in the cytosol. Ornithine transacetylase (EC 2.3.1.35), encoded by AWM72_RS03995 [WP_067973556_1] or argJ [WP_067976392_1].

Sulfur metabolism
- H2O + 3'-Phosphoadenylyl sulfate => 2 H+ + Adenosine 3',5'-bisphosphate + Sulfate in the cytosol. PAPSSH (EC 3.6.2.2), no gene assigned.

Anaplerotic Reactions
- H2O + Diphosphate => H+ + 2 Phosphate in the cytosol. Inorganic diphosphatase (EC 3.6.1.1), encoded by AWM72_RS00665 [WP_067971698_1] or AWM72_RS04055 [WP_067973600_1] or AWM72_RS08480 [WP_067976220_1].
- H2O + Inorganic triphosphate => H+ + Phosphate + Diphosphate in the cytosol. Inorganic triphosphatase (EC 3.6.1.25), encoded by AWM72_RS00665 [WP_067971698_1].

Respiration
- ATP + Diphosphate => ADP + Inorganic triphosphate in the cytosol. Polyphosphate kinase, encoded by AWM72_RS00670 [WP_067971700_1] or AWM72_RS06240 [WP_067974947_1].
- ATP + Phosphate => ADP + Diphosphate in the cytosol. Polyphosphate kinase, encoded by AWM72_RS06240 [WP_067974947_1].

CoA Biosynthesis
- D-4'-Phosphopantothenate + ATP + L-Cysteine => N-((R)-4-Phosphopantothenoyl)-L-cysteine + AMP + H+ + Diphosphate in the cytosol. 4'-Phosphopantothenate:L-cysteine ligase (EC 6.3.2.5), encoded by coaBC [WP_067972481_1].

Starch metabolism
- 399 H2O + Pullulan (n=1200 repeat units, alpha-1,4 and alph-1,6 bounds) => 400 Maltotriose in the extracellular space. Pullulane hydrolysis by alpha-1,6 pullulanase and ?, encoded by WP_083272404.1.

ATP-driven transport
- ATP [cytosol] + H2O [cytosol] + Raffinose [extracellular space] => ADP [cytosol] + H+ [cytosol] + Phosphate [cytosol] + Raffinose [cytosol]. Raffinose transport via ABC system (import), no gene assigned.
- ATP [cytosol] + H2O [cytosol] + L-Threonine [extracellular space] => ADP [cytosol] + H+ [cytosol] + Phosphate [cytosol] + L-Threonine [cytosol]. L-threonine transport via ABC system, encoded by AWM72_RS05885 [WP_067974740_1] and AWM72_RS05895 [WP_067974743_1] and AWM72_RS05900 [WP_067974746_1] and AWM72_RS05905 [WP_067974749_1] and WP_083272437.1.

Raffinose Metabolism
- H2O + Raffinose => D-Fructose + Melibiose in the cytosol. Raffinose hydrolyzing enzyme (EC 3.2.1.26), encoded by AWM72_RS03610 [WP_067973290_1].

Alanine, aspartate and glutamate metabolism
- Pyruvate + L-Serine <=> L-Alanine + Hydroxypyruvate in the cytosol. Serine-pyruvate aminotransferase (EC 2.6.1.51), encoded by AWM72_RS08295 [WP_067976164_1].

SUCC transport
- ATP [cytosol] + H2O [cytosol] + Succinate [extracellular space] => ADP [cytosol] + H+ [cytosol] + Phosphate [cytosol] + Succinate [cytosol]. Succinate transport via ABC system, encoded by AWM72_RS04625 [WP_067973947_1].

FUM transport
- Succinate [cytosol] + Fumarate [extracellular space] <=> Fumarate [cytosol] + Succinate [extracellular space]. Succinate:fumarate antiporter, no gene assigned.

SUC transport
- ATP [cytosol] + H2O [cytosol] + Sucrose [extracellular space] => ADP [cytosol] + H+ [cytosol] + Phosphate [cytosol] + Sucrose [cytosol]. Sucrose transport in via ABC transport, no gene assigned.

Lipopolysaccharide biosynthesis
- DTDP-L-rhamnose + NADP+ <=> DTDP-4-dehydro-6-deoxy-L-mannose + H+ + NADPH in the cytosol. DTDP-4-dehydrorhamnose reductase (EC 1.1.1.133), no gene assigned.

Glycine, serine, alanine, and threonine metabolism
- L-Allo-threonine => Acetaldehyde + Glycine in the cytosol. L-allo-Threonine Aldolase (EC 4.1.2.5), encoded by glyA [WP_067973566_1].
- L-Threonine => Acetaldehyde + Glycine in the cytosol. Threonine aldolase (EC 4.1.2.5), encoded by glyA [WP_067973566_1].

Tryptophan metabolism
- 2-Oxoglutarate + L-Tryptophan <=> L-Glutamate + Indolepyruvate in the cytosol. Tryptophan transaminase (EC 2.6.1.27), encoded by AWM72_RS05105 [WP_067974232_1] or AWM72_RS06035 [WP_067974831_1].

Aminosugar metabolism
- H2O + UDP-N-acetyl-D-glucosamine => N-Acetyl-D-mannosamine + H+ + UDP in the cytosol. UDP-N-acetyl-D-glucosamine 2-epimerase (Hydrolysis) (EC 5.1.3.7), encoded by wecB [WP_067975357_1].